XMP biosynthesis via salvage pathway in Brevibacillus centrosporus

Class: Purine metabolism. Proteins placed by automatic annotation (unreviewed entries).

Sub-pathway: XMP from xanthine
Step 1 of 1: xanthine phosphoribosyltransferase (EC 2.4.2.22). Genes: xpt (SAMN05518846_117117, A0A1I4BHY6)
  XMP + diphosphate = xanthine + 5-phospho-alpha-D-ribose 1-diphosphate [RHEA:10800]
